Pathway: Ether lipid metabolism - Dickeya zeae
KEGG pathway dzc00565
Organism: Dickeya zeae (Prokaryotes > Bacteria > Enterobacteria > Dickeya)
Projected from a reference pathway through KEGG orthologs, so not all of it need apply to this organism.
Only part of this genome's gene assignments is listed here.
Class: Metabolism > Lipid metabolism

Reactions
  O-1-Alk-1-enyl-2-acyl-sn-glycero-3-phosphoethanolamine => 1-(1-Alkenyl)-sn-glycero-3-phosphoethanolamine. O-1-Alk-1-enyl-2-acyl-sn-glycero-3-phosphoethanolamine + H2O <=> 1-(1-Alkenyl)-sn-glycero-3-phosphoethanolamine + Carboxylate (R07379, EC 3.1.1.4). Catalysed by phospholipase A1/A2: W909_18800.
  1-Radyl-2-acyl-sn-glycero-3-phosphocholine => 1-Organyl-2-lyso-sn-glycero-3-phosphocholine. 1-Radyl-2-acyl-sn-glycero-3-phosphocholine + H2O <=> 1-Organyl-2-lyso-sn-glycero-3-phosphocholine + Carboxylate (R07387, EC 3.1.1.4). Catalysed by phospholipase A1/A2: W909_18800.
